A KEGG organism pathway
Organism: Bison bison bison (American bison) (Eukaryotes > Animals > Mammals > Artiodactyla)
The steps and any description are KEGG's general ones. This genome's genes are matched to them by orthology.

Interactions and regulation (reference wiring, genes placed by orthology):
  The complex of ATRIP + ATR phosphorylates FANCM, FANCA, FANCG and FANCI.
  FANCM binds FAAP24 and CENPX/104995853 [APITD1].
  FAAP24 binds TELO2.
  TELO2 activates ATR.
  ATR phosphorylates BRCA1.
  The complex of USP1 + WDR48 inhibits FANCL.
  The complex of FANCM + FANCG + FANCL + FAAP100 + FANCA + FANCB + UBE2T + CENPX/104995853 [APITD1] + FANCC + FAAP24 + HES1 + FANCE + FANCF ubiquitinates FANCI and FANCD2.
  FANCD2 activates BRCA2 and FAN1.
  BRCA2 activates RAD51.
  FAN1 activates the complex of MLH1 + PMS2.
  The complex of BLM + RMI1 + TOP3A/TOP3B binds FANCM and RPA1 group (RPA1, RPA2, TMEM229A, RPA3, RPA4).
  BRIP1 binds the complex of PALB2 + BRCA2.
  BRIP1 activates the complex of MLH1 + PMS2.
  The complex of PALB2 + BRCA2 activates RAD51C.

Genes:
  REV3L (105000643): DNA polymerase zeta catalytic subunit isoform X1 [K02350; EC 2.7.7.7]
  TOP3A (104990668): DNA topoisomerase 3-alpha [K03165; EC 5.6.2.1]
  TOP3B (104997442): DNA topoisomerase 3-beta-1 [K03165; EC 5.6.2.1]
  POLH (105005210): DNA polymerase eta isoform X1 [K03509; EC 2.7.7.7]
  POLI (104999265): DNA polymerase iota isoform X1 [K03510; EC 2.7.7.7]
  POLK (104994135): DNA polymerase kappa [K03511; EC 2.7.7.7]
  REV1 (104980836): DNA repair protein REV1 isoform X1 [K03515; EC 2.7.7.-]
  RAD51 (104994409): DNA repair protein RAD51 homolog 1 [K04482]
  HES1 (104984587): transcription factor HES-1 [K06054]
  ATR (105001772): serine/threonine-protein kinase ATR [K06640; EC 2.7.11.1]
  RPA1 (105003892): replication protein A 70 kDa DNA-binding subunit [K07466]
  MLH1 (104985381): DNA mismatch repair protein Mlh1 isoform X1 [K08734]
  BRCA2 (104985665): breast cancer type 2 susceptibility protein [K08775]
  MUS81 (104987022): crossover junction endonuclease MUS81 [K08991; EC 3.1.22.-]
  SLX4 (104988906): structure-specific endonuclease subunit SLX4 isoform X1 [K10484]
  BRCA1 (104990403): breast cancer type 1 susceptibility protein isoform X1 [K10605; EC 2.3.2.27]
  FANCL (105005091): E3 ubiquitin-protein ligase FANCL isoform X1 [K10606; EC 2.3.2.27]
  RPA2 (104981182): replication protein A 32 kDa subunit isoform X1 [K10739]
  TMEM229A (104982407): LOW QUALITY PROTEIN: transmembrane protein 229A [K10739]
  RPA3 (104988413): replication protein A 14 kDa subunit isoform X1 [K10740]
  RPA4 (104983876): LOW QUALITY PROTEIN: replication protein A 30 kDa subunit [K10741]
  ERCC4 (104996431): DNA repair endonuclease XPF [K10848; EC 3.1.-.-]
  ERCC1 (104997697): LOW QUALITY PROTEIN: DNA excision repair protein ERCC-1 [K10849]
  PMS2 (104992770): mismatch repair endonuclease PMS2 [K10858]
  RAD51C (105004096): DNA repair protein RAD51 homolog 3 [K10870]
  EME1 (104990620): crossover junction endonuclease EME1 [K10882; EC 3.1.22.-]
  EME2 (104996954): probable crossover junction endonuclease EME2 [K10883]
  FANCA (104991458): LOW QUALITY PROTEIN: Fanconi anemia group A protein [K10888]
  FANCB (104989237): Fanconi anemia group B protein [K10889]
  FANCC (104985721): Fanconi anemia group C protein isoform X1 [K10890]
  FANCD2 (104990141): Fanconi anemia group D2 protein isoform X1 [K10891]
  FANCE (104995009): Fanconi anemia group E protein [K10892]
  FANCF (105001968): Fanconi anemia group F protein [K10893]
  FANCG (104993028): Fanconi anemia group G protein isoform X1 [K10894]
  FANCI (104989377): Fanconi anemia group I protein isoform X1 [K10895]
  FANCM (104985781): Fanconi anemia group M protein [K10896]
  PALB2 (104986584): partner and localizer of BRCA2 [K10897]
  FAAP24 (104995199): Fanconi anemia-associated protein of 24 kDa [K10898]
  BLM (104989401): Bloom syndrome protein isoform X1 [K10901; EC 5.6.2.4]
  ATRIP (104997242): ATR-interacting protein [K10905]
  RMI1 (104988666): recQ-mediated genome instability protein 1 [K10990]
  FAAP100 (105000581): Fanconi anemia-associated protein of 100 kDa [K10993]
  TELO2 (104996897): telomere length regulation protein TEL2 homolog [K11137]
  104995853: centromere protein S [K11511]
  USP1 (104984244): ubiquitin carboxyl-terminal hydrolase 1 [K11832; EC 3.4.19.12]
  UBE2T (104981821): ubiquitin-conjugating enzyme E2 T isoform X1 [K13960; EC 2.3.2.23]
  SLX1A (104986624): structure-specific endonuclease subunit SLX1 [K15078; EC 3.6.1.-]
  CENPX (105000449): centromere protein X [K15360]
  WDR48 (104985359): WD repeat-containing protein 48 [K15361]
  BRIP1 (105004072): LOW QUALITY PROTEIN: Fanconi anemia group J protein [K15362; EC 5.6.2.3]
  FAN1 (104990927): fanconi-associated nuclease 1 isoform X1 [K15363; EC 3.1.21.-, 3.1.4.1]
  POLN (104996337): DNA polymerase nu [K16618; EC 2.7.7.7]

The pathway described above: Fanconi anemia pathway - Bison bison bison (American bison)
KEGG pathway bbis03460
Class: Genetic Information Processing > Replication and repair

The Fanconi anemia pathway is required for the efficient repair of damaged DNA, especially interstrand cross-links (ICLs). DNA ICL is directly recognized by FANCM and associated proteins, that recruit the FA core complex. The FA core complex monoubiquitinates FANCD2 and FANCI. The monoubiquitinated FANCD2/FANCI becomes an active form and interacts with a series of DNA repair proteins and facilitates downstream repair pathways. Fanconi anemia is caused by mutations in one of at least 13 FA genes and is characterized by congenital growth abnormalities, bone marrow failure and cancer predisposition.
